Fatty acid beta-oxidation in Desulfobacula toluolica Tol2

Class: Lipid metabolism. Proteins placed by automatic annotation (unreviewed entries).

Member: 3-hydroxyacyl-CoA dehydrogenase (EC 1.1.1.35). Genes: fadB (TOL2_C01680, K0NF73)
  a (3S)-3-hydroxyacyl-CoA + NAD(+) = a 3-oxoacyl-CoA + NADH + H(+) [RHEA:22432]
